A KEGG organism pathway
Organism: Chamaea fasciata (wrentit) (Eukaryotes > Animals > Birds > Passeriformes)
Genes are placed on KEGG's reference pathway by orthology. The organism may not use every step.
Only part of this genome's gene assignments is listed here.

Reactions
* L-Selenocysteine => L-Alanine + Hydrogen selenide. L-Selenocysteine + Reduced acceptor <=> Hydrogen selenide + L-Alanine + Acceptor (R03599, EC 4.4.1.16). Catalysed by selenocysteine lyase: SCLY (136295512).
* Hydrogen selenide => Selenophosphoric acid. ATP + Hydrogen selenide + H2O <=> AMP + Selenophosphoric acid + Orthophosphate (R03595, EC 2.7.9.3). Catalysed by selenide, water dikinase: SEPHS1 (136289202), 136303659.
* O-Phosphoseryl-tRNA(Sec) + Selenophosphoric acid => L-Selenocysteinyl-tRNA(Sec). O-Phosphoseryl-tRNA(Sec) + Selenophosphoric acid + H2O <=> L-Selenocysteinyl-tRNA(Sec) + 2 Orthophosphate (R08224, EC 2.9.1.2). Catalysed by O-phospho-L-seryl-tRNASec:L-selenocysteinyl-tRNA synthase: SEPSECS (136291009).
* Se-Methyl-L-selenocysteine => Methaneselenol. Se-Methyl-L-selenocysteine + H2O <=> Pyruvate + Ammonia + Methaneselenol (R09366, EC 4.4.1.13). Catalysed by kynurenine---oxoglutarate transaminase / cysteine-S-conjugate beta-lyase / glutamine---phenylpyruvate transaminase: KYAT3 (136294609), KYAT1 (136299396).
* Se-Methyl-L-selenocysteine => Methylselenopyruvate. Se-Methyl-L-selenocysteine + 4-Methylthio-2-oxobutanoic acid <=> Methylselenopyruvate + L-Methionine (R09373, EC 2.6.1.-). Catalysed by kynurenine---oxoglutarate transaminase / cysteine-S-conjugate beta-lyase / glutamine---phenylpyruvate transaminase: KYAT3, KYAT1.
* L-Selenocystathionine => Selenohomocysteine. L-Selenocystathionine + H2O <=> Selenohomocysteine + Ammonia + Pyruvate (R04941, EC 4.4.1.13). Catalysed by kynurenine---oxoglutarate transaminase / cysteine-S-conjugate beta-lyase / glutamine---phenylpyruvate transaminase: KYAT3, KYAT1.
* Selenohomocysteine => L-Selenomethionine. Selenohomocysteine + 5-Methyltetrahydropteroyltri-L-glutamate <=> L-Selenomethionine + Tetrahydropteroyltri-L-glutamate (R09365, EC 2.1.1.13). Catalysed by 5-methyltetrahydrofolate--homocysteine methyltransferase: MTR (136286826).
* Selenite => Hydrogen selenide. Hydrogen selenide + 3 NADP+ + 3 H2O <=> Selenite + 3 NADPH + 5 H+ (R03596, EC 1.8.1.9). Catalysed by thioredoxin reductase (NADPH): TXNRD1 (136289800), TXNRD3 (136296324), TXNRD2 (136298906).
* Methylselenic acid => Methaneselenol. 2 NADPH + 2 H+ + Methylselenic acid <=> 2 NADP+ + 2 H2O + Methaneselenol (R09372, EC 1.8.1.9). Catalysed by thioredoxin reductase (NADPH): TXNRD1, TXNRD3, TXNRD2.

This pathway is Selenocompound metabolism - Chamaea fasciata (wrentit).
KEGG pathway cfai00450
Class: Metabolism > Metabolism of other amino acids
